Organism: Fontisphaera persica B-154, genome GCF_024832785.1 (Verrucomicrobiota); 6 of 12 orthologous groups of one pathway present.

- MenH, 2-succinyl-6-hydroxy-2,4-cyclohexadiene-1-carboxylate synthase (COG0596; EC 4.2.99.20): NXS98_RS17430 (WP_283846335.1, 269 aa)
- MenE/FadK, O-succinylbenzoic acid-CoA ligase (COG0318; EC 6.2.1.26): NXS98_RS01645 (WP_283846722.1, 492 aa), NXS98_RS01660 (WP_283846725.1, 430 aa), NXS98_RS10710 (WP_283844964.1, 726 aa)
- FadM, 1,4-dihydroxy-2-naphthoyl-CoA hydrolase (COG0824; EC 3.1.2.28): NXS98_RS13335 (WP_283845509.1, 158 aa), NXS98_RS16430 (WP_283846143.1, 155 aa)
- MqnA, Chorismate dehydratase (COG1427; EC 4.2.1.151): NXS98_RS13315 (WP_283845505.1, 295 aa)
- MtnN, Futalosine hydrolase (COG0775; EC 3.2.2.26): NXS98_RS14995 (WP_283845840.1, 220 aa)
- MqnD, 1,4-dihydroxy-6-naphtoate synthase (COG2107; EC 4.1.-.-): NXS98_RS09340 (WP_283844694.1, 283 aa)
Not found in this genome: MenF (COG1169), MenD (COG1165), MenC (COG1441), MenB (COG0447), MenA (COG1575), Add (COG1816)

Pathway or system: Menaquinone biosynthesis.
